APC/C:Cdc20 mediated degradation of mitotic proteins

Organism: Schizosaccharomyces pombe
Source: Reactome R-SPO-176409; GO: regulation of exit from mitosis (GO:0007096)

Inferred computationally, by protein orthology, from the curated human pathway; names of forms and residue numbers follow that pathway's proteins.

References, PMID: 10465783, 15949434

Parent pathway: Activation of APC/C and APC/C:Cdc20 mediated degradation of mitotic proteins
Child pathways:
- APC:Cdc20 mediated degradation of cell cycle proteins prior to satisfation of the cell cycle checkpoint

Participating genes (sub-pathways included) (17): apc10, apc11, apc2, apc5, bub1, bub3, cut20, cut23, cut4, cut9, fin1, mad2, nuc2, slp1, ubc11, ubc14, ubc4